1,6-anhydro-N-acetylmuramate degradation in Allobogoriella caseilytica

Class: Amino-sugar metabolism. Proteins placed by automatic annotation (unreviewed entries).

Member: anhydro-N-acetylmuramic acid kinase (EC 2.7.1.170). Genes: anmK (EDD31_1472, A0A3N2BCX5)
  1,6-anhydro-N-acetyl-beta-muramate + ATP + H2O = N-acetyl-D-muramate 6-phosphate + ADP + H(+) [RHEA:24952]
